Glycolysis in Pontibacillus marinus BH030004 = DSM 16465

Class: Carbohydrate degradation. Proteins placed by automatic annotation (unreviewed entries).

Sub-pathway: D-glyceraldehyde 3-phosphate and glycerone phosphate from D-glucose
Step 2 of 4: glucose-6-phosphate isomerase (EC 5.3.1.9). Genes: pgi (N783_12280, A0A0A5G590)
  alpha-D-glucose 6-phosphate = beta-D-fructose 6-phosphate [RHEA:11816]
Step 3 of 4: 6-phosphofructokinase (EC 2.7.1.11). Genes: pfkA (N783_14330, A0A0A5G0C3)
  beta-D-fructose 6-phosphate + ATP = beta-D-fructose 1,6-bisphosphate + ADP + H(+) [RHEA:16109]
Step 4 of 4: fructose-bisphosphate aldolase (EC 4.1.2.13). Genes: fda (N783_02360, A0A0A5GFP5)
  beta-D-fructose 1,6-bisphosphate = D-glyceraldehyde 3-phosphate + dihydroxyacetone phosphate [RHEA:14729]

Sub-pathway: D-glyceraldehyde 3-phosphate from glycerone phosphate
Step 1 of 1: triose-phosphate isomerase (EC 5.3.1.1). Genes: tpiA (N783_12025, A0A0A5G636)
  D-glyceraldehyde 3-phosphate = dihydroxyacetone phosphate [RHEA:18585]

Sub-pathway: pyruvate from D-glyceraldehyde 3-phosphate
Step 2 of 5: phosphoglycerate kinase (EC 2.7.2.3). Genes: pgk (N783_12030, A0A0A5G0C1)
  (2R)-3-phosphoglycerate + ATP = (2R)-3-phospho-glyceroyl phosphate + ADP [RHEA:14801]
Step 3 of 5: phosphoglycerate mutase (2,3-diphosphoglycerate-dependent) (EC 5.4.2.11); phosphoglycerate mutase (2,3-diphosphoglycerate-independent) (EC 5.4.2.12). Genes: gpmI (N783_12020, A0A0A5G3E2)
  (2R)-2-phosphoglycerate = (2R)-3-phosphoglycerate [RHEA:15901]
Step 4 of 5: phosphopyruvate hydratase (EC 4.2.1.11). Genes: eno (N783_12015, A0A0A5G5W5)
  (2R)-2-phosphoglycerate = phosphoenolpyruvate + H2O [RHEA:10164]
Step 5 of 5: pyruvate kinase (EC 2.7.1.40). Genes: N783_14335 (A0A0A5FUS9)
  pyruvate + ATP = phosphoenolpyruvate + ADP + H(+) [RHEA:18157]
